L-lysine biosynthesis via DAP pathway in Streptomyces bauhiniae

Class: Amino-acid biosynthesis. Proteins placed by automatic annotation (unreviewed entries).

Sub-pathway: (S)-tetrahydrodipicolinate from L-aspartate
Step 1 of 4: aspartate kinase (EC 2.7.2.4). Genes: E5083_21795 (A0A4Z1D0B2)
  L-aspartate + ATP = 4-phospho-L-aspartate + ADP [RHEA:23776]
Step 2 of 4: aspartate-semialdehyde dehydrogenase (EC 1.2.1.11). Genes: asd (E5083_21800, A0A4Z1CZX2), asd (E5083_13935, A0A4Z1D8H8)
  L-aspartate 4-semialdehyde + phosphate + NADP(+) = 4-phospho-L-aspartate + NADPH + H(+) [RHEA:24284]
Step 3 of 4: 4-hydroxy-tetrahydrodipicolinate synthase (EC 4.3.3.7). Genes: dapA (E5083_30860, A0A4Z1CTP5), dapA (E5083_10550, A0A4Z1D7H4)
  L-aspartate 4-semialdehyde + pyruvate = (2S,4S)-4-hydroxy-2,3,4,5-tetrahydrodipicolinate + H2O + H(+) [RHEA:34171]
Step 4 of 4: 4-hydroxy-tetrahydrodipicolinate reductase (EC 1.17.1.8). Genes: dapB (E5083_30835, A0A4Z1CTZ6)
  (S)-2,3,4,5-tetrahydrodipicolinate + NAD(+) + H2O = (2S,4S)-4-hydroxy-2,3,4,5-tetrahydrodipicolinate + NADH + H(+) [RHEA:35323]
  (S)-2,3,4,5-tetrahydrodipicolinate + NADP(+) + H2O = (2S,4S)-4-hydroxy-2,3,4,5-tetrahydrodipicolinate + NADPH + H(+) [RHEA:35331]

Sub-pathway: LL-2,6-diaminopimelate from (S)-tetrahydrodipicolinate (succinylase route)
Step 1 of 3: 2,3,4,5-tetrahydropyridine-2,6-dicarboxylate N-succinyltransferase (EC 2.3.1.117). Genes: dapD (E5083_10600, A0A4Z1D7I4)
  (S)-2,3,4,5-tetrahydrodipicolinate + succinyl-CoA + H2O = (S)-2-succinylamino-6-oxoheptanedioate + CoA [RHEA:17325]

Sub-pathway: DL-2,6-diaminopimelate from LL-2,6-diaminopimelate
Step 1 of 1: diaminopimelate epimerase (EC 5.1.1.7). Genes: dapF (E5083_16730, A0A4Z1D5S2)
  (2S,6S)-2,6-diaminopimelate = meso-2,6-diaminopimelate [RHEA:15393]

Sub-pathway: L-lysine from DL-2,6-diaminopimelate
Step 1 of 1: diaminopimelate decarboxylase (EC 4.1.1.20). Genes: lysA (E5083_03805, A0A4Z1DGZ1)
  meso-2,6-diaminopimelate + H(+) = L-lysine + CO2 [RHEA:15101]
